5-phospho-alpha-D-ribose 1-diphosphate biosynthesis in Thermoanaerobacterium saccharolyticum JW/SL-YS485

Class: Metabolic intermediate biosynthesis. Proteins placed by automatic annotation (unreviewed entries).

Sub-pathway: 5-phospho-alpha-D-ribose 1-diphosphate from D-ribose 5-phosphate (route I)
Step 1 of 1: ribose-phosphate diphosphokinase (EC 2.7.6.1). Genes: prs (Tsac_0736, I3VTB3)
  D-ribose 5-phosphate + ATP = 5-phospho-alpha-D-ribose 1-diphosphate + AMP + H(+) [RHEA:15609]

Not placed at a step:
Member: phosphopentomutase (EC 5.4.2.7). Genes: deoB (Tsac_0036, I3VRC9)
  alpha-D-ribose 1-phosphate = D-ribose 5-phosphate [RHEA:18793]
  2-deoxy-alpha-D-ribose 1-phosphate = 2-deoxy-D-ribose 5-phosphate [RHEA:27658]
